Gut microbiome atlas model msp_1842: Pentose phosphate pathway
Organism: unclassified Bacteroides (metagenomic species pangenome msp_1842)
8 reactions.
The model file names no subsystems; reactions are grouped by the subsystem or pathway that their identifiers have in BiGG, VMH, KEGG or MetaCyc, so a group may be only a fragment of its pathway.

1. ATP:D-ribose 5-phosphotransferase, EC 2.7.1.15
   ATP + D-Ribose -> ADP + ribose-5-phosphate  (cytosol)

2. ATP:D-ribose-5-phosphate pyrophosphotransferase, EC 2.7.6.1
   ATP + ribose-5-phosphate -> AMP + PRPP  (cytosol)

3. D-Ribose-5-phosphate ketol-isomerase, EC 5.3.1.6
   ribose-5-phosphate <-> D-Ribulose5-phosphate  (cytosol)

4. D-Ribulose-5-phosphate 3-epimerase, EC 5.1.3.1
   D-Ribulose5-phosphate <-> D-Xylulose5-phosphate  (cytosol)

5. D-Ribose 1,5-phosphomutase, EC 5.4.2.2, 5.4.2.7
   Ribose 1-phosphate <-> ribose-5-phosphate  (cytosol)

6. 2-Deoxy-D-ribose-5-phosphate acetaldehyde-lyase, EC 4.1.2.4
   deoxyribose-5-phosphate <-> Acetaldehyde + Glyceraldehyde3-phosphate  (cytosol)

7. ATP:2-dehydro-3-deoxy-D-gluconate 6-phosphotransferase, EC 2.7.1.45
   ATP + 2-keto-3-deoxygluconate -> ADP + 2-Keto-3-deoxy-6-phosphogluconate  (cytosol)

8. Deoxyribokinase, EC 2.7.1.15
   ADP + deoxyribose-5-phosphate <-> ATP + Thyminose  (cytosol)